Organism: Christiangramia forsetii KT0803, genome GCF_000060345.1 (Bacteroidota); 4 of 4 orthologous groups of one pathway present.

- SerA, Phosphoglycerate dehydrogenase (COG0111; EC 1.1.1.95): GFO_RS01510 (WP_011708236.1, 309 aa), GFO_RS03485 (WP_011708648.1, 630 aa), GFO_RS06880 (WP_011709354.1, 322 aa), GFO_RS16565 (WP_011711351.1, 326 aa)
- SerC, Phosphoserine aminotransferase (COG1932; EC 2.6.1.52): GFO_RS06885 (WP_011709355.1, 354 aa)
- SerB, Phosphoserine phosphatase (COG0560; EC 3.1.3.3): GFO_RS03485 (WP_011708648.1, 630 aa)
- GlyA, Glycine/serine hydroxymethyltransferase (COG0112; EC 2.1.2.1): GFO_RS10645 (WP_011710130.1, 424 aa)

Pathway or system: Serine biosynthesis.
